One subsystem of Gut microbiome atlas model msp_0782, a genome-scale metabolic model of Candidatus Gastranaerophilales bacterium MH 37 & HUM 20 / Melainabacteria sp. 35 41 (metagenomic species pangenome msp_0782): 6 reactions.
The model file names no subsystems; reactions are grouped by the subsystem or pathway that their identifiers have in BiGG, VMH, KEGG or MetaCyc, so a group may be only a fragment of its pathway.

reaction | equation | compartment | EC | gene rule | PMID
membrane alanyl aminopeptidase | H2O + Cys-Gly <=> Glycine + L-Cysteine | cytosol | 3.4.11.2, 3.4.11.1, 3.4.11.23, 3.4.13.3 | - | -
gamma-L-Glutamyl-L-cysteine:glycine ligase (ADP-forming) | ATP + Glycine + gamma-Glutamylcysteine => ADP + Phosphate + GSH + H+ | cytosol | 6.3.2.3 | - | -
L-Glutamate:L-cysteine gamma-ligase (ADP-forming) | ATP + L-Glutamate + L-Cysteine => ADP + Phosphate + H+ + gamma-Glutamylcysteine | cytosol | 6.3.2.2 | - | -
S-adenosylmethioninamine:cadaverine 3-aminopropyltransferase | S-Adenosylmethioninamine + Cadaverine => H+ + 5-Methylthioadenosine + Aminopropylcadaverine | cytosol | 2.5.1.16 | - | -
2'-deoxyribonucleoside-diphosphate:tryparedoxin-disulfide | H2O + 2'-Deoxyribonucleoside diphosphate + Tryparedoxin disulfide => 2 H+ + Ribonucleoside diphosphate + Tryparedoxin | cytosol | 1.17.4.1 | - | -
2'-deoxyribonucleoside-diphosphate:trypanothione-disulfide | TSH + Ribonucleoside diphosphate => H2O + TSST + 2'-Deoxyribonucleoside diphosphate | cytosol | 1.17.4.1 | - | -

Subsystem: Glutathione metabolism